One subsystem of Path2Models BMID000000141157, a genome-scale metabolic model of Rickettsia africae (strain ESF-5): 39 reactions and 39 genes.
The model assigns no subsystems; reactions are grouped by the KEGG pathway of their KEGG reaction, so a group may be only a fragment of its pathway. Arrows are two-way because the pipeline did not curate directions.

1. 1-(5-Phosphoribosyl)-5-amino-4-carboxyimidazole:L-aspartate ligase (ADP-forming), EC 6.3.2.6
   H(+) + (2S)-2-[5-amino-1-(5-O-phosphonato-beta-D-ribosyl)imidazole-4-carboxamido]succinate + ADP + phosphate <=> ATP + L-aspartate(1-) + 5-amino-1-(5-phosphonato-D-ribosyl)imidazole-4-carboxylate  (intracellular)
   Genes: RAF_ORF0274 or MetaCyc_GJCT_259_MONOMER

2. IMP:L-aspartate ligase (GDP-forming), EC 6.3.4.4
   H(+) + IMP(2-) + L-aspartate(1-) + GTP <=> 2 H(+) + GDP(2-) + N(6)-(1,2-dicarboxylatoethyl)-AMP(4-) + phosphate  (intracellular)

3. N6-(1,2-dicarboxyethyl)AMP AMP-lyase (fumarate-forming), EC 4.3.2.2
   AMP + fumarate(2-) <=> N(6)-(1,2-dicarboxylatoethyl)-AMP(4-)  (intracellular)

4. 2'-Deoxyguanosine 5'-diphosphate:oxidized-thioredoxin 2'-oxidoreductase, EC 1.17.4.1
   thioredoxin + GDP(2-) <=> thioredoxin disulfide + H2O + dGDP  (intracellular)
   Genes: RAF_ORF0596 or RAF_ORF0598

5. ATP:dGMP phosphotransferase, EC 2.7.4.12, 2.7.4.8
   dGDP + ADP <=> ATP + dGMP(2-)  (intracellular)
   Genes: RAF_ORF1086

6. ATP:dGDP phosphotransferase, EC 2.7.4.6
   H(+) + ATP + dGDP <=> dGTP(3-) + ADP  (intracellular)
   Genes: RAF_ORF0078 or MetaCyc_GJCT_72_MONOMER

7. Deoxyguanosine 5'-triphosphate:DNA deoxynucleotidyltransferase (DNA-directed), EC 2.7.7.7
   diphosphate(3-) + DNA <=> dGTP(3-) + DNA  (intracellular)
   Genes: RAF_ORF0205 or RAF_ORF0229 or RAF_ORF0544 or RAF_ORF1020 or RAF_ORF1097 or RAF_ORF1103 or RAF_ORF1223 or RAF_ORF1233

8. dGTP triphosphohydrolase, EC 3.1.5.1
   H2O + dGTP(3-) <=> H(+) + triphosphate(4-) + 2'-deoxyguanosine  (intracellular)
   Genes: RAF_ORF0088 or MetaCyc_GJCT_82_MONOMER

9. dGTP:pyruvate 2-O-phosphotransferase, EC 2.7.1.40
   pyruvate + dGTP(3-) <=> H(+) + dGDP + phosphoenolpyruvate  (intracellular)
   Genes: RAF_ORF0078

10. ATP:pyruvate 2-O-phosphotransferase, EC 2.7.1.40
   pyruvate + ATP <=> H(+) + ADP + phosphoenolpyruvate  (intracellular)
   Genes: RAF_ORF0078

11. dATP:pyruvate 2-O-phosphotransferase, EC 2.7.1.40
   pyruvate + dATP <=> H(+) + dADP + phosphoenolpyruvate  (intracellular)
   Genes: RAF_ORF0078

12. ATP:dADP phosphotransferase, EC 2.7.4.6
   ATP + dADP <=> dATP + ADP  (intracellular)
   Genes: RAF_ORF0078 or MetaCyc_GJCT_72_MONOMER

13. Deoxyadenosine 5'-triphosphate:DNA deoxynucleotidyltransferase (DNA-directed), EC 2.7.7.7
   diphosphate(3-) + DNA <=> dATP + DNA  (intracellular)
   Genes: RAF_ORF0205 or RAF_ORF0229 or RAF_ORF0544 or RAF_ORF1020 or RAF_ORF1097 or RAF_ORF1103 or RAF_ORF1223 or RAF_ORF1233

14. 2'-Deoxyadenosine 5'-diphosphate:oxidized-thioredoxin 2'-oxidoreductase, EC 1.17.4.1
   thioredoxin + ADP <=> thioredoxin disulfide + H2O + dADP  (intracellular)
   Genes: RAF_ORF0596 or RAF_ORF0598 or MetaCyc_GJCT_559_MONOMER or MetaCyc_GJCT_561_MONOMER

15. ATP:dAMP phosphotransferase, EC 2.7.4.11, 2.7.4.3
   dADP + ADP <=> ATP + dAMP  (intracellular)
   Genes: RAF_ORF0891

16. GTP:pyruvate 2-O-phosphotransferase, EC 2.7.1.40
   H(+) + pyruvate + GTP <=> H(+) + GDP(2-) + phosphoenolpyruvate  (intracellular)
   Genes: RAF_ORF0078

17. ATP:GMP phosphotransferase, EC 2.7.4.8
   H(+) + GMP(3-) + ATP <=> GDP(2-) + ADP  (intracellular)
   Genes: RAF_ORF1086 or MetaCyc_GJCT_1003_MONOMER

18. polyribonucleotide:phosphate guanylyltransferase, EC 2.7.7.8
   A 3'-phosphopolynucleotide + phosphate <=> GDP(2-) + A 3'-phosphopolynucleotide  (intracellular)
   Genes: RAF_ORF0608

19. polyribonucleotide:phosphate adenylyltransferase, EC 2.7.7.8
   A 3'-phosphopolynucleotide + phosphate <=> A 3'-phosphopolynucleotide + ADP  (intracellular)
   Genes: RAF_ORF0608

20. ATP:polynucleotide adenylyltransferase, EC 2.7.7.19, 2.7.7.48, 2.7.7.6
   ATP + A 3'-phosphopolynucleotide <=> diphosphate(3-) + A 3'-phosphopolynucleotide  (intracellular)
   Genes: RAF_ORF0170 or RAF_ORF0171 or RAF_ORF0799 or RAF_ORF0888

21. GTP:RNA guanylyltransferase (DNA-directed), EC 2.7.7.48, 2.7.7.6
   A 3'-phosphopolynucleotide + GTP <=> diphosphate(3-) + A 3'-phosphopolynucleotide  (intracellular)
   Genes: RAF_ORF0170 or RAF_ORF0171 or RAF_ORF0799 or RAF_ORF0888

22. Xanthosine-5'-phosphate:L-glutamine amido-ligase (AMP-forming), EC 6.3.4.1, 6.3.5.2
   H2O + 5'-xanthylate(2-) + ATP + L-glutamine zwitterion <=> 2 H(+) + diphosphate(3-) + GMP(3-) + AMP + L-glutamate  (intracellular)
   Genes: MetaCyc_GJCT_486_MONOMER

23. GMP:diphosphate 5-phospho-alpha-D-ribosyltransferase, EC 2.4.2.22, 2.4.2.7, 2.4.2.8
   guanine + 5-phosphoribosyl diphosphate <=> diphosphate(3-) + GMP(3-)  (intracellular)

24. Xanthosine-5'-phosphate:ammonia ligase (AMP-forming), EC 6.3.4.1, 6.3.5.2
   2 H(+) + diphosphate(3-) + GMP(3-) + AMP <=> NH4(+) + 5'-xanthylate(2-) + ATP  (intracellular)

25. IMP:NAD+ oxidoreductase, EC 1.1.1.205
   H(+) + NADH(2-) + 5'-xanthylate(2-) <=> IMP(2-) + H2O + NAD(+)  (intracellular)

26. AMP:diphosphate phospho-D-ribosyltransferase, EC 2.4.2.7, 2.4.2.8
   adenine + 5-phosphoribosyl diphosphate <=> diphosphate(3-) + AMP  (intracellular)

27. ATP:GDP phosphotransferase, EC 2.7.4.6, 2.7.4.8
   H(+) + GTP + ADP <=> ATP + GDP(2-)  (intracellular)
   Genes: RAF_ORF0078 or MetaCyc_GJCT_72_MONOMER

28. GTP phosphohydrolase, EC 3.6.1.15, 3.6.1.3, 3.6.1.5, 3.6.5.-, 3.6.5.1, 3.6.5.2, 3.6.5.3, 3.6.5.4, 3.6.5.5, 3.6.5.6, 3.6.5.n1
   H(+) + H2O + GTP <=> H(+) + GDP(2-) + phosphate  (intracellular)
   Genes: MetaCyc_GJCT_1097_MONOMER

29. ATP:ADP phosphatransferase, EC 2.4.2.12, 2.7.4.6, 3.6.4.10
   ATP + ADP <=> ATP + ADP  (intracellular)
   Genes: RAF_ORF0078

30. ATP:AMP phosphotransferase, EC 2.7.4.3
   AMP + ATP <=> 2 ADP  (intracellular)
   Genes: RAF_ORF0891 or MetaCyc_GJCT_836_MONOMER

31. ATP:IDP phosphotransferase, EC 2.7.4.6
   H(+) + ATP + IDP <=> ITP(3-) + ADP  (intracellular)
   Genes: RAF_ORF0078

32. guanosine 3'-diphosphate 5'-triphosphate 5'-phosphohydrolase, EC 3.6.1.11, 3.6.1.40
   2 H(+) + guanosine 3',5'-bis(diphosphate) + phosphate <=> H(+) + guanosine 3'-diphosphate 5'-triphosphate + H2O  (intracellular)
   Genes: RAF_ORF0366

33. ATP:dIDP phosphotransferase, EC 2.7.4.6
   dIDP + ATP <=> dITP + ADP  (intracellular)
   Genes: RAF_ORF0078

34. ATP:adenylylsulfate 3'-phosphotransferase, EC 2.7.1.25
   H(+) + 3'-phosphoadenosine-5'-phosphosulfate + ADP <=> adenosine 5'-phosphosulfate + ATP  (intracellular)
   Genes: RAF_ORF0374

35. ATP phosphohydrolase, EC 3.6.3.6
   H2O + ATP <=> H(+) + ADP + phosphate  (intracellular)
   Genes: MetaCyc_GJCT_544_MONOMER

36. ADP-ribose ribophosphohydrolase, EC 3.6.1.-, 3.6.1.13, 3.6.1.21, 3.6.1.53
   H2O + ADP-D-ribose <=> 2 H(+) + AMP + D-ribose 5-phosphate  (intracellular)
   Genes: MetaCyc_GJCT_459_MONOMER

37. Adenosine:phosphate alpha-D-ribosyltransferase, EC 2.4.2.1, 2.4.2.28
   adenosine + phosphate <=> adenine + alpha-D-ribose 1-phosphate(2-)  (intracellular)

38. guanosine:phosphate alpha-D-ribosyltransferase, EC 2.4.2.1, 2.4.2.15
   guanine + alpha-D-ribose 1-phosphate(2-) <=> guanosine + phosphate  (intracellular)

39. Adenosine-tetraphosphate phosphohydrolase, EC 3.6.1.14
   H(+) + ATP + phosphate <=> adenosine 5'-tetraphosphate(5-) + H2O  (intracellular)
   Genes: MetaCyc_GJCT_25_MONOMER or MetaCyc_GJCT_26_MONOMER or MetaCyc_GJCT_1040_MONOMER or MetaCyc_GJCT_1041_MONOMER or MetaCyc_GJCT_1042_MONOMER or MetaCyc_GJCT_1043_MONOMER

Subsystem: Purine metabolism